One subsystem of EMBL GEMs Demequina lutea NBRC 106155, a genome-scale metabolic model of Demequina lutea NBRC 106155: 6 reactions and 8 genes.
The model file names no subsystems; reactions are grouped by the subsystem or pathway that their identifiers have in BiGG, VMH, KEGG or MetaCyc, so a group may be only a fragment of its pathway.

1. Acetaldehyde dehydrogenase (acetylating), EC 1.2.1.10
   Acetaldehyde + CoA + NAD+ <-> Acetyl-CoA + H+ + NADH  (cytosol)
   Genes: WP_062076179.1

2. Phosphotransacetylase, EC 2.3.1.8
   Acetyl-CoA + Phosphate <-> Acetyl phosphate + CoA  (cytosol)
   Genes: WP_062074543.1

3. Acetate kinase, EC 2.7.2.15
   Acetate + ATP <-> Acetyl phosphate + ADP  (cytosol)
   Genes: WP_062074691.1 or WP_062074900.1

4. Acetyl-CoA synthetase, EC 6.2.1.1
   Acetate + ATP + CoA -> Acetyl-CoA + AMP + Diphosphate  (cytosol)
   Genes: WP_062074756.1

5. Oxaloacetate decarboxylase, EC 4.1.1.3
   H+ + Oxaloacetate -> CO2 + Pyruvate  (cytosol)
   Genes: WP_062075120.1

6. Pyruvate formate lyase, EC 2.3.1.54
   CoA + Pyruvate -> Acetyl-CoA + Formate  (cytosol)
   Genes: WP_062075585.1 or (WP_062075584.1 and WP_062075585.1)

Genes: WP_062076179.1, WP_062074691.1, WP_062074900.1, WP_062074756.1, WP_062075120.1, WP_062075585.1, WP_062075584.1, WP_062074543.1

Subsystem: Pyruvate metabolism